Pathway: Purine metabolism - Qipengyuania spongiae
KEGG pathway qsp00230
Organism: Qipengyuania spongiae (Prokaryotes > Bacteria > Alphaproteobacteria > Qipengyuania)
Derived from the reference map by orthology, which does not show that the pathway is active here.
Class: Metabolism > Nucleotide metabolism

De novo purine biosynthesis, PRPP + glutamine => IMP (module M00048, complete in this genome):
(1) 5-Phospho-alpha-D-ribose 1-diphosphate + L-Glutamine => 5-Phosphoribosylamine. 5-Phosphoribosylamine + Diphosphate + L-Glutamate <=> L-Glutamine + 5-Phospho-alpha-D-ribose 1-diphosphate + H2O (R01072, EC 2.4.2.14). Catalysed by amidophosphoribosyltransferase: purF (L1F33_12355).
(2) 5-Phosphoribosylamine => 5'-Phosphoribosylglycinamide. ATP + 5-Phosphoribosylamine + Glycine <=> ADP + Orthophosphate + 5'-Phosphoribosylglycinamide (R04144, EC 6.3.4.13). Catalysed by phosphoribosylamine---glycine ligase: purD (L1F33_02725).
(3) 5'-Phosphoribosylglycinamide => 5'-Phosphoribosyl-N-formylglycinamide. 10-Formyltetrahydrofolate + 5'-Phosphoribosylglycinamide <=> Tetrahydrofolate + 5'-Phosphoribosyl-N-formylglycinamide (R04325, EC 2.1.2.2). Catalysed by phosphoribosylglycinamide formyltransferase 1: purN (L1F33_07175). Alternatively: Formate + ATP + 5'-Phosphoribosylglycinamide <=> ADP + Orthophosphate + 5'-Phosphoribosyl-N-formylglycinamide (R06974, EC 6.3.1.21). Catalysed by phosphoribosylglycinamide formyltransferase 2: purT (L1F33_01650).
(4) 5'-Phosphoribosyl-N-formylglycinamide => 2-(Formamido)-N1-(5'-phosphoribosyl)acetamidine. ATP + 5'-Phosphoribosyl-N-formylglycinamide + L-Glutamine + H2O <=> ADP + Orthophosphate + 2-(Formamido)-N1-(5'-phosphoribosyl)acetamidine + L-Glutamate (R04463, EC 6.3.5.3). Catalysed by phosphoribosylformylglycinamidine synthase subunit PurS: purS (L1F33_08810); phosphoribosylformylglycinamidine synthase subunit PurQ / glutaminase: purQ (L1F33_08805); phosphoribosylformylglycinamidine synthase subunit PurL: purL (L1F33_10990).
(5) 2-(Formamido)-N1-(5'-phosphoribosyl)acetamidine => Aminoimidazole ribotide. ATP + 2-(Formamido)-N1-(5'-phosphoribosyl)acetamidine <=> ADP + Orthophosphate + Aminoimidazole ribotide (R04208, EC 6.3.3.1). Catalysed by phosphoribosylformylglycinamidine cyclo-ligase: purM (L1F33_07180).
(6) Aminoimidazole ribotide => 5-Carboxyamino-1-(5-phospho-D-ribosyl)imidazole. ATP + Aminoimidazole ribotide + HCO3- <=> ADP + Orthophosphate + 5-Carboxyamino-1-(5-phospho-D-ribosyl)imidazole (R07404, EC 6.3.4.18). Catalysed by 5-(carboxyamino)imidazole ribonucleotide synthase: L1F33_03690.
(7) 5-Carboxyamino-1-(5-phospho-D-ribosyl)imidazole <=> 1-(5-Phospho-D-ribosyl)-5-amino-4-imidazolecarboxylate (R07405, EC 5.4.99.18). Catalysed by 5-(carboxyamino)imidazole ribonucleotide mutase: purE (L1F33_03695).
(8) 1-(5-Phospho-D-ribosyl)-5-amino-4-imidazolecarboxylate <=> 1-(5'-Phosphoribosyl)-5-amino-4-(N-succinocarboxamide)-imidazole. ATP + 1-(5-Phospho-D-ribosyl)-5-amino-4-imidazolecarboxylate + L-Aspartate <=> ADP + Orthophosphate + 1-(5'-Phosphoribosyl)-5-amino-4-(N-succinocarboxamide)-imidazole (R04591, EC 6.3.2.6). Catalysed by phosphoribosylaminoimidazole-succinocarboxamide synthase: L1F33_08825.
(9) 1-(5'-Phosphoribosyl)-5-amino-4-(N-succinocarboxamide)-imidazole <=> 1-(5'-Phosphoribosyl)-5-amino-4-imidazolecarboxamide. 1-(5'-Phosphoribosyl)-5-amino-4-(N-succinocarboxamide)-imidazole <=> Fumarate + 1-(5'-Phosphoribosyl)-5-amino-4-imidazolecarboxamide (R04559, EC 4.3.2.2). Catalysed by adenylosuccinate lyase: purB (L1F33_10395).
(10) 1-(5'-Phosphoribosyl)-5-amino-4-imidazolecarboxamide => 1-(5'-Phosphoribosyl)-5-formamido-4-imidazolecarboxamide. 10-Formyltetrahydrofolate + 1-(5'-Phosphoribosyl)-5-amino-4-imidazolecarboxamide <=> Tetrahydrofolate + 1-(5'-Phosphoribosyl)-5-formamido-4-imidazolecarboxamide (R04560, EC 2.1.2.3). Catalysed by phosphoribosylaminoimidazolecarboxamide formyltransferase / IMP cyclohydrolase: purH (L1F33_02510).
(11) 1-(5'-Phosphoribosyl)-5-formamido-4-imidazolecarboxamide <=> IMP. IMP + H2O <=> 1-(5'-Phosphoribosyl)-5-formamido-4-imidazolecarboxamide (R01127, EC 3.5.4.10). Catalysed by phosphoribosylaminoimidazolecarboxamide formyltransferase / IMP cyclohydrolase: purH.

Adenine ribonucleotide degradation, AMP => Urate (module M00958, complete in this genome):
(1) AMP => IMP. Reaction R00181. No gene is listed for this step.
(2) IMP => Inosine. IMP + H2O <=> Inosine + Orthophosphate (R01126, EC 3.1.3.5). Catalysed by 5'-nucleotidase: L1F33_01935; 5'/3'-nucleotidase: surE (L1F33_05160).
(3) From the substrate of step 1: AMP => Adenosine. AMP + H2O <=> Adenosine + Orthophosphate (R00183, EC 3.1.3.5). Catalysed by 5'-nucleotidase: L1F33_01935; 5'/3'-nucleotidase: surE.
(4) Adenosine => Inosine. Adenosine + H2O <=> Inosine + Ammonia (R01560, EC 3.5.4.4). Catalysed by purine-nucleoside/S-methyl-5'-thioadenosine phosphorylase / adenosine deaminase: pgeF (L1F33_03755).
(5) Inosine <=> Hypoxanthine. Inosine + Orthophosphate <=> Hypoxanthine + alpha-D-Ribose 1-phosphate (R01863, EC 2.4.2.1). Catalysed by purine-nucleoside/S-methyl-5'-thioadenosine phosphorylase / adenosine deaminase: pgeF.
(6) Hypoxanthine => Xanthine. Hypoxanthine + NAD+ + H2O <=> Xanthine + NADH + H+ (R01768, EC 1.17.1.4). Catalysed by xanthine dehydrogenase YagR molybdenum-binding subunit: L1F33_01435, L1F33_04930; xanthine dehydrogenase YagS FAD-binding subunit: L1F33_01430, L1F33_04925; xanthine dehydrogenase YagT iron-sulfur-binding subunit: L1F33_01425, paoA (L1F33_04920).
(7) Xanthine => Urate. Xanthine + NAD+ + H2O <=> Urate + NADH + H+ (R02103, EC 1.17.1.4). Catalysed by xanthine dehydrogenase YagR molybdenum-binding subunit: L1F33_01435, L1F33_04930; xanthine dehydrogenase YagS FAD-binding subunit: L1F33_01430, L1F33_04925; xanthine dehydrogenase YagT iron-sulfur-binding subunit: L1F33_01425, paoA.

Guanine ribonucleotide biosynthesis, IMP => GDP,GTP (module M00050, complete in this genome):
(1) IMP => Xanthosine 5'-phosphate. IMP + NAD+ + H2O <=> Xanthosine 5'-phosphate + NADH + H+ (R01130, EC 1.1.1.205). Catalysed by IMP dehydrogenase: guaB (L1F33_10750).
(2) Xanthosine 5'-phosphate => GMP. ATP + Xanthosine 5'-phosphate + Ammonia <=> AMP + Diphosphate + GMP (R01230, EC 6.3.5.2). Catalysed by GMP synthase (glutamine-hydrolysing): guaA (L1F33_04615). Alternatively: ATP + Xanthosine 5'-phosphate + L-Glutamine + H2O <=> AMP + Diphosphate + GMP + L-Glutamate (R01231, EC 6.3.5.2). Catalysed by GMP synthase (glutamine-hydrolysing): guaA.
(3) GMP <=> GDP. ATP + GMP <=> ADP + GDP (R00332, EC 2.7.4.8). Catalysed by guanylate kinase: gmk (L1F33_06615).
(4) GDP <=> GTP. ATP + GDP <=> ADP + GTP (R00330, EC 2.7.4.6). Catalysed by nucleoside-diphosphate kinase: ndk (L1F33_07160).

Adenine ribonucleotide biosynthesis, IMP => ADP,ATP (module M00049, complete in this genome):
(1) IMP => N6-(1,2-Dicarboxyethyl)-AMP. GTP + IMP + L-Aspartate <=> GDP + Orthophosphate + N6-(1,2-Dicarboxyethyl)-AMP (R01135, EC 6.3.4.4). Catalysed by adenylosuccinate synthase: L1F33_06110.
(2) N6-(1,2-Dicarboxyethyl)-AMP => AMP. N6-(1,2-Dicarboxyethyl)-AMP <=> Fumarate + AMP (R01083, EC 4.3.2.2). Catalysed by adenylosuccinate lyase: purB.
(3) AMP <=> ADP. ATP + AMP <=> 2 ADP (R00127, EC 2.7.4.3). Catalysed by adenylate kinase: L1F33_07920.
(4) ADP <=> ATP. ATP + NDP <=> ADP + Nucleoside triphosphate (R00331, EC 2.7.4.6). Catalysed by nucleoside-diphosphate kinase: ndk.

Deoxyribonucleotide biosynthesis, ADP/GDP/CDP/UDP => dATP/dGTP/dCTP/dUTP (module M00053, complete in this genome):
(1) ADP => dADP. dADP + Thioredoxin disulfide + H2O <=> Thioredoxin + ADP (R02017, EC 1.17.4.1). Catalysed by ribonucleoside-diphosphate reductase alpha chain: L1F33_04685; ribonucleoside-diphosphate reductase beta chain: L1F33_04715.
(2) dADP <=> dATP. ATP + dADP <=> ADP + dATP (R01137, EC 2.7.4.6). Catalysed by nucleoside-diphosphate kinase: ndk.
(3) New starting compound: GDP => dGDP. dGDP + Thioredoxin disulfide + H2O <=> GDP + Thioredoxin (R02019, EC 1.17.4.1). Catalysed by ribonucleoside-diphosphate reductase alpha chain: L1F33_04685; ribonucleoside-diphosphate reductase beta chain: L1F33_04715.
(4) dGDP <=> dGTP. ATP + dGDP <=> ADP + dGTP (R01857, EC 2.7.4.6). Catalysed by nucleoside-diphosphate kinase: ndk.
(5) New starting compound: CDP => dCDP. dCDP + Thioredoxin disulfide + H2O <=> Thioredoxin + CDP (R02024, EC 1.17.4.1). Catalysed by ribonucleoside-diphosphate reductase alpha chain: L1F33_04685; ribonucleoside-diphosphate reductase beta chain: L1F33_04715.
(6) dCDP => dCTP. ATP + dCDP <=> ADP + dCTP (R02326, EC 2.7.4.6). Catalysed by nucleoside-diphosphate kinase: ndk.
(7) New starting compound: UDP => dUDP. dUDP + Thioredoxin disulfide + H2O <=> Thioredoxin + UDP (R02018, EC 1.17.4.1). Catalysed by ribonucleoside-diphosphate reductase alpha chain: L1F33_04685; ribonucleoside-diphosphate reductase beta chain: L1F33_04715.
(8) dUDP => dUTP. ATP + dUDP <=> ADP + dUTP (R02331, EC 2.7.4.6). Catalysed by nucleoside-diphosphate kinase: ndk.

Guanine ribonucleotide degradation, GMP => Urate (module M00959, partly present):
(1) GMP => Guanosine. GMP + H2O <=> Guanosine + Orthophosphate (R01227, EC 3.1.3.5). Catalysed by 5'-nucleotidase: L1F33_01935; 5'/3'-nucleotidase: surE.
(2) Guanosine <=> Guanine. Guanosine + Orthophosphate <=> Guanine + alpha-D-Ribose 1-phosphate (R02147, EC 2.4.2.1). Catalysed by purine-nucleoside/S-methyl-5'-thioadenosine phosphorylase / adenosine deaminase: pgeF.
(3) Guanine => Xanthine. Reaction R01676. No gene is listed for this step.
(4) Xanthine => Urate. Reaction R02103 (L1F33_01435, L1F33_04930, L1F33_01430, L1F33_04925, L1F33_01425, paoA), as in step 7 of module M00958.

Further reactions:
  D-Ribose 5-phosphate => 5-Phospho-alpha-D-ribose 1-diphosphate. ATP + D-Ribose 5-phosphate <=> AMP + 5-Phospho-alpha-D-ribose 1-diphosphate (R01049, EC 2.7.6.1). Catalysed by ribose-phosphate pyrophosphokinase: L1F33_03870.
  1-(5'-Phosphoribosyl)-5-amino-4-imidazolecarboxamide <=> 5-Amino-4-imidazolecarboxyamide. 1-(5'-Phosphoribosyl)-5-amino-4-imidazolecarboxamide + Diphosphate <=> 5-Amino-4-imidazolecarboxyamide + 5-Phospho-alpha-D-ribose 1-diphosphate (R04378, EC 2.4.2.7). Catalysed by adenine phosphoribosyltransferase: L1F33_03775.
  AMP => Adenine. AMP + H2O <=> Adenine + D-Ribose 5-phosphate (R00182, EC 3.2.2.4). Catalysed by AMP nucleosidase: L1F33_10570.
  dAMP <=> dADP. ATP + dAMP <=> ADP + dADP (R01547, EC 2.7.4.3). Catalysed by adenylate kinase: L1F33_07920.
  dAMP <=> Deoxyadenosine. dAMP + H2O <=> Deoxyadenosine + Orthophosphate (R02088, EC 3.1.3.5). Catalysed by 5'-nucleotidase: L1F33_01935; 5'/3'-nucleotidase: surE.
  AMP <=> Adenine. AMP + Diphosphate <=> Adenine + 5-Phospho-alpha-D-ribose 1-diphosphate (R00190, EC 2.4.2.7). Catalysed by adenine phosphoribosyltransferase: L1F33_03775.
  Adenosine <=> Adenine. Adenosine + Orthophosphate <=> Adenine + alpha-D-Ribose 1-phosphate (R01561, EC 2.4.2.1). Catalysed by purine-nucleoside/S-methyl-5'-thioadenosine phosphorylase / adenosine deaminase: pgeF.
  Xanthosine 5'-phosphate => Xanthosine. Xanthosine 5'-phosphate + H2O <=> Xanthosine + Orthophosphate (R02719, EC 3.1.3.5). Catalysed by 5'-nucleotidase: L1F33_01935; 5'/3'-nucleotidase: surE.
  ATP => AMP. ATP + H2O <=> AMP + Diphosphate (R00087, EC 3.6.1.9). Catalysed by nucleoside triphosphate diphosphatase: mazG (L1F33_11635).
  dGTP => dGMP. dGTP + H2O <=> dGMP + Diphosphate (R01855, EC 3.6.1.-). Catalysed by XTP/dITP diphosphohydrolase: rdgB (L1F33_11455).
  dGMP <=> Deoxyguanosine. dGMP + H2O <=> Deoxyguanosine + Orthophosphate (R01968, EC 3.1.3.5). Catalysed by 5'-nucleotidase: L1F33_01935; 5'/3'-nucleotidase: surE.
  dGMP <=> dGDP. ATP + dGMP <=> ADP + dGDP (R02090, EC 2.7.4.8). Catalysed by guanylate kinase: gmk.
  N6-Succino-2-amino-2'-deoxyadenylate => dZMP. N6-Succino-2-amino-2'-deoxyadenylate <=> dZMP + Fumarate (R12851, EC 4.3.2.2). Catalysed by adenylosuccinate lyase: purB.
  dZMP => dZDP. dZMP + ATP <=> dZDP + ADP (R12852, EC 2.7.4.8). Catalysed by guanylate kinase: gmk.
  dZDP => dZTP. dZDP + ATP <=> dZTP + ADP (R12853, EC 2.7.4.6). Catalysed by nucleoside-diphosphate kinase: ndk.
  dGTP => Deoxyguanosine. dGTP + H2O <=> Deoxyguanosine + Triphosphate (R01856, EC 3.1.5.1). Catalysed by dGTPase: L1F33_08765.
  GTP => GMP. GTP + H2O <=> GMP + Diphosphate (R00426, EC 3.6.1.9). Catalysed by nucleoside triphosphate diphosphatase: mazG.
  GTP => Guanosine 3'-diphosphate 5'-triphosphate. ATP + GTP <=> AMP + Guanosine 3'-diphosphate 5'-triphosphate (R00429, EC 2.7.6.5). Catalysed by GTP diphosphokinase / guanosine-3',5'-bis(diphosphate) 3'-diphosphatase: L1F33_06745.
  Guanosine 3'-diphosphate 5'-triphosphate <=> Guanosine 3',5'-bis(diphosphate). Guanosine 3'-diphosphate 5'-triphosphate + H2O <=> Guanosine 3',5'-bis(diphosphate) + Orthophosphate (R03409, EC 3.6.1.11, 3.6.1.40). Catalysed by exopolyphosphatase / guanosine-5'-triphosphate,3'-diphosphate pyrophosphatase: L1F33_01005, L1F33_14140.
  Guanosine 3',5'-bis(diphosphate) <=> GDP. Guanosine 3',5'-bis(diphosphate) + H2O <=> GDP + Diphosphate (R00336, EC 3.1.7.2). Catalysed by GTP diphosphokinase / guanosine-3',5'-bis(diphosphate) 3'-diphosphatase: L1F33_06745.
  IDP <=> ITP. ATP + IDP <=> ADP + ITP (R00722, EC 2.7.4.6). Catalysed by nucleoside-diphosphate kinase: ndk.
  ITP => IMP. ITP + H2O <=> IMP + Diphosphate (R00720, EC 3.6.1.66). Catalysed by XTP/dITP diphosphohydrolase: rdgB; nucleoside triphosphate diphosphatase: mazG.
  ADP-ribose => D-Ribose 5-phosphate. ADP-ribose + H2O <=> AMP + D-Ribose 5-phosphate (R01054, EC 3.6.1.13, 3.6.1.-). Catalysed by ADP-ribose diphosphatase: L1F33_07060.
  XTP => Xanthosine 5'-phosphate. XTP + H2O <=> Xanthosine 5'-phosphate + Diphosphate (R02720, EC 3.6.1.66). Catalysed by XTP/dITP diphosphohydrolase: rdgB.
  dIDP <=> dITP. ATP + dIDP <=> ADP + dITP (R03530, EC 2.7.4.6). Catalysed by nucleoside-diphosphate kinase: ndk.
  dITP => 2'-Deoxyinosine 5'-phosphate. dITP + H2O <=> 2'-Deoxyinosine 5'-phosphate + Diphosphate (R03531, EC 3.6.1.66). Catalysed by XTP/dITP diphosphohydrolase: rdgB.
  3'-AMP => Adenosine. 3'-AMP + H2O <=> Adenosine + Orthophosphate (R01562, EC 3.1.3.6). Catalysed by 5'/3'-nucleotidase: surE.
  Guanosine 3'-phosphate => Guanosine. Guanosine 3'-phosphate + H2O <=> Guanosine + Orthophosphate (R02148, EC 3.1.3.6). Catalysed by 5'/3'-nucleotidase: surE.
  Sulfate => Adenylyl sulfate. ATP + Sulfate <=> Diphosphate + Adenylyl sulfate (R00529, EC 2.7.7.4). Catalysed by bifunctional enzyme CysN/CysC: cysC (L1F33_00555), L1F33_04895; sulfate adenylyltransferase subunit 2: cysD (L1F33_04890).
  Adenylyl sulfate => 3'-Phosphoadenylyl sulfate. ATP + Adenylyl sulfate <=> ADP + 3'-Phosphoadenylyl sulfate (R00509, EC 2.7.1.25). Catalysed by bifunctional enzyme CysN/CysC: cysC, L1F33_04895.

Modules complete in this genome:
  De novo purine biosynthesis, PRPP + glutamine => IMP (M00048)
  Adenine ribonucleotide biosynthesis, IMP => ADP,ATP (M00049)
  Guanine ribonucleotide biosynthesis, IMP => GDP,GTP (M00050)
  Deoxyribonucleotide biosynthesis, ADP/GDP/CDP/UDP => dATP/dGTP/dCTP/dUTP (M00053)
  PRPP biosynthesis, ribose-5P => PRPP (M00005)
  Adenine ribonucleotide degradation, AMP => Urate (M00958)
